# Porphyrin metabolism - Alkalibacter rhizosphaerae
KEGG pathway alka00860
Organism: Alkalibacter rhizosphaerae (Prokaryotes > Bacteria > Clostridia > Alkalibacter)
The steps and any description are KEGG's general ones. This genome's genes are matched to them by orthology.
Class: Metabolism > Metabolism of cofactors and vitamins

Porphyrins are a group of chemical compounds with the backbone ring structure consisting of four linked pyrrole units. Metal complexes of porphyrins, as well as those of corrinoids with the one-carbon shorter ring structure, play important biological roles. They include iron-containing heme, magnesium-containing chlorophyll, nickel-containing coenzyme F430 and cobalt-containing cobamide (such as vitamin B12 coenzyme) as shown in this map.

Cobalamin biosynthesis, anaerobic, uroporphyrinogen III => sirohydrochlorin => cobyrinate a,c-diamide (module M00924, partly present)
1. Uroporphyrinogen III => Precorrin 2. 2 S-Adenosyl-L-methionine + Uroporphyrinogen III <=> 2 S-Adenosyl-L-homocysteine + Precorrin 2 (R03194, EC 2.1.1.107). Catalysed by uroporphyrinogen III methyltransferase / synthase: cobA (J0B03_01720).
2. Precorrin 2 => Sirohydrochlorin. Precorrin 2 + NAD+ <=> Sirohydrochlorin + NADH + H+ (R03947, EC 1.3.1.76). Catalysed by precorrin-2 dehydrogenase: J0B03_01730.
3. Sirohydrochlorin => Cobalt-sirohydrochlorin. Sirohydrochlorin + Cobalt ion <=> Cobalt-sirohydrochlorin + 2 H+ (R05807, EC 4.99.1.3). Catalysed by sirohydrochlorin cobaltochelatase: J0B03_01700.
4. Cobalt-sirohydrochlorin => Cobalt-factor III. Cobalt-sirohydrochlorin + S-Adenosyl-L-methionine <=> Cobalt-factor III + S-Adenosyl-L-homocysteine (R05808, EC 2.1.1.151). Catalysed by precorrin-2/cobalt-factor-2 C20-methyltransferase: cobI (J0B03_01705).
5. Cobalt-factor III => Cobalt-precorrin 4. S-Adenosyl-L-methionine + Cobalt-factor III + Reduced acceptor <=> S-Adenosyl-L-homocysteine + Cobalt-precorrin 4 + Acceptor (R11580, EC 2.1.1.272). Catalysed by precorrin-3B C17-methyltransferase / cobalt-factor III methyltransferase: cobJ (J0B03_01670).
6. Cobalt-precorrin 4 => Cobalt-precorrin 5A. Cobalt-precorrin 4 + S-Adenosyl-L-methionine <=> Cobalt-precorrin 5A + S-Adenosyl-L-homocysteine (R05810, EC 2.1.1.271). Catalysed by precorrin-4/cobalt-precorrin-4 C11-methyltransferase: cobM (J0B03_01680).
7. Cobalt-precorrin 5A => Cobalt-precorrin 5B. Cobalt-precorrin 5A + H2O <=> Cobalt-precorrin 5B + Acetaldehyde (R07772, EC 3.7.1.12). Catalysed by cobalt-precorrin 5A hydrolase: J0B03_01675.
8. Cobalt-precorrin 5B => Cobalt-precorrin 6. Cobalt-precorrin 5B + S-Adenosyl-L-methionine <=> Cobalt-precorrin 6 + S-Adenosyl-L-homocysteine (R07773, EC 2.1.1.195). Catalysed by cobalt-precorrin-5B (C1)-methyltransferase: cbiD (J0B03_01690).
9. Cobalt-precorrin 6 => Cobalt-dihydro-precorrin 6. Cobalt-precorrin 6 + NADH + H+ <=> Cobalt-dihydro-precorrin 6 + NAD+ (R05812, EC 1.3.1.106). Catalysed by precorrin-6A/cobalt-precorrin-6A reductase: cobK (J0B03_01665).
10. Cobalt-dihydro-precorrin 6 => Cobalt-precorrin 7. Cobalt-dihydro-precorrin 6 + S-Adenosyl-L-methionine <=> Cobalt-precorrin 7 + S-Adenosyl-L-homocysteine + CO2 (R07774, EC 2.1.1.196). Catalysed by cobalt-precorrin-6B (C15)-methyltransferase: cbiT (J0B03_01685).
11. Cobalt-precorrin 7 => Cobalt-precorrin 8. Reaction R07775. No gene is listed for this step.
12. Cobalt-precorrin 8 <=> Cobyrinate (R05814, EC 5.4.99.60). Catalysed by precorrin-8X/cobalt-precorrin-8 methylmutase: J0B03_01695.
13. Cobyrinate => Cob(II)yrinate a,c diamide. Cobyrinate + 2 L-Glutamine + 2 ATP + 2 H2O <=> Cob(II)yrinate a,c diamide + 2 L-Glutamate + 2 ADP + 2 Orthophosphate (R05815, EC 6.3.5.11). Catalysed by cobyrinic acid a,c-diamide synthase: J0B03_01660.

Cobalamin biosynthesis, cobyrinate a,c-diamide => cobalamin (module M00122, partly present)
1. Cob(II)yrinate a,c diamide => Adenosyl cobyrinate a,c diamide. Reaction R12184. No gene is listed for this step.
2. Adenosyl cobyrinate a,c diamide => Adenosyl cobyrinate hexaamide. Adenosyl cobyrinate a,c diamide + 4 L-Glutamine + 4 ATP + 4 H2O <=> Adenosyl cobyrinate hexaamide + 4 L-Glutamate + 4 Orthophosphate + 4 ADP (R05225, EC 6.3.5.10). Catalysed by adenosylcobyric acid synthase: J0B03_11390.
3. Adenosyl cobyrinate hexaamide => Adenosyl cobinamide. ATP + Adenosyl cobyrinate hexaamide + (R)-1-Aminopropan-2-ol <=> ADP + Orthophosphate + Adenosyl cobinamide (R07302, EC 6.3.1.10). Catalysed by adenosylcobinamide-phosphate synthase: cobD (J0B03_01650).
4. Adenosyl cobinamide => Adenosyl cobinamide phosphate. Adenosyl cobinamide + ATP <=> Adenosyl cobinamide phosphate + ADP (R05221, EC 2.7.1.156). Catalysed by adenosylcobinamide kinase / adenosylcobinamide-phosphate guanylyltransferase: cobU (J0B03_11395). Alternatively: Adenosyl cobinamide + GTP <=> Adenosyl cobinamide phosphate + GDP (R06558, EC 2.7.1.156). Catalysed by adenosylcobinamide kinase / adenosylcobinamide-phosphate guanylyltransferase: cobU.
- Alternative to steps 3-4: Adenosyl cobyrinate hexaamide => Adenosyl cobinamide phosphate. Adenosyl cobyrinate hexaamide + D-1-Aminopropan-2-ol O-phosphate + ATP <=> Adenosyl cobinamide phosphate + ADP + Orthophosphate (R06529, EC 6.3.1.10). Catalysed by adenosylcobinamide-phosphate synthase: cobD.
5. Adenosyl cobinamide phosphate => Adenosine-GDP-cobinamide. Adenosyl cobinamide phosphate + GTP <=> Adenosine-GDP-cobinamide + Diphosphate (R05222, EC 2.7.7.62). Catalysed by adenosylcobinamide kinase / adenosylcobinamide-phosphate guanylyltransferase: cobU.
6. New starting compound: Dimethylbenzimidazole => N1-(5-Phospho-alpha-D-ribosyl)-5,6-dimethylbenzimidazole. Nicotinate D-ribonucleotide + Dimethylbenzimidazole <=> Nicotinate + N1-(5-Phospho-alpha-D-ribosyl)-5,6-dimethylbenzimidazole + H+ (R04148, EC 2.4.2.21). Catalysed by nicotinate-nucleotide--dimethylbenzimidazole phosphoribosyltransferase: cobT (J0B03_11345).
7. N1-(5-Phospho-alpha-D-ribosyl)-5,6-dimethylbenzimidazole => alpha-Ribazole. N1-(5-Phospho-alpha-D-ribosyl)-5,6-dimethylbenzimidazole + H2O <=> alpha-Ribazole + Orthophosphate (R04594, EC 3.1.3.73). Catalysed by alpha-ribazole phosphatase: J0B03_11405.
8. Adenosine-GDP-cobinamide + alpha-Ribazole => Cobamide coenzyme. Cobamide coenzyme + GMP <=> Adenosine-GDP-cobinamide + alpha-Ribazole (R05223, EC 2.7.8.26). Catalysed by adenosylcobinamide-GDP ribazoletransferase: cobS (J0B03_11400).

Siroheme biosynthesis, glutamyl-tRNA => siroheme (module M00846, partly present)
1. L-Glutamyl-tRNA(Glu) => (S)-4-Amino-5-oxopentanoate. L-Glutamyl-tRNA(Glu) + NADPH + H+ <=> (S)-4-Amino-5-oxopentanoate + tRNA(Glu) + NADP+ (R04109, EC 1.2.1.70). Catalysed by glutamyl-tRNA reductase: J0B03_01735.
2. (S)-4-Amino-5-oxopentanoate => 5-Aminolevulinate. 5-Aminolevulinate <=> (S)-4-Amino-5-oxopentanoate (R02272, EC 5.4.3.8). Catalysed by glutamate-1-semialdehyde 2,1-aminomutase: hemL (J0B03_01710).
3. 5-Aminolevulinate => Porphobilinogen. 2 5-Aminolevulinate <=> Porphobilinogen + 2 H2O (R00036, EC 4.2.1.24). Catalysed by porphobilinogen synthase: hemB (J0B03_01715).
4. Porphobilinogen => Hydroxymethylbilane. 4 Porphobilinogen + H2O <=> Hydroxymethylbilane + 4 Ammonia (R00084, EC 2.5.1.61). Catalysed by hydroxymethylbilane synthase: hemC (J0B03_01725).
5. Hydroxymethylbilane => Uroporphyrinogen III. Hydroxymethylbilane <=> Uroporphyrinogen III + H2O (R03165, EC 4.2.1.75). Catalysed by uroporphyrinogen III methyltransferase / synthase: cobA.
6. Uroporphyrinogen III => Precorrin 2. Reaction R03194 (cobA), as in step 1 of module M00924.
7. Precorrin 2 => Sirohydrochlorin. Reaction R03947 (J0B03_01730), as in step 2 of module M00924.
8. Sirohydrochlorin => Siroheme. Reaction R02864. No gene is listed for this step.

Cobalamin biosynthesis, aerobic, uroporphyrinogen III => precorrin 2 => cobyrinate a,c-diamide (module M00925, partly present)
1. Uroporphyrinogen III => Precorrin 2. Reaction R03194 (cobA), as in step 1 of module M00924.
2. Precorrin 2 => Precorrin 3A. S-Adenosyl-L-methionine + Precorrin 2 <=> S-Adenosyl-L-homocysteine + Precorrin 3A + H+ (R03948, EC 2.1.1.130). Catalysed by precorrin-2/cobalt-factor-2 C20-methyltransferase: cobI.
3. Precorrin 3A => Precorrin 3B. Reaction R05217. No gene is listed for this step.
4. Precorrin 3B => Precorrin 4. S-Adenosyl-L-methionine + Precorrin 3B <=> S-Adenosyl-L-homocysteine + Precorrin 4 (R05180, EC 2.1.1.131). Catalysed by precorrin-3B C17-methyltransferase / cobalt-factor III methyltransferase: cobJ.
5. Precorrin 4 => Precorrin 5. S-Adenosyl-L-methionine + Precorrin 4 <=> S-Adenosyl-L-homocysteine + Precorrin 5 (R05181, EC 2.1.1.133). Catalysed by precorrin-4/cobalt-precorrin-4 C11-methyltransferase: cobM.
6. Precorrin 5 => Precorrin 6X. Reaction R05219. No gene is listed for this step.
7. Precorrin 6X => Precorrin 6Y. Precorrin 6Y + NADP+ <=> Precorrin 6X + NADPH + H+ (R05150, EC 1.3.1.54). Catalysed by precorrin-6A/cobalt-precorrin-6A reductase: cobK.
8. Precorrin 6Y => Precorrin 8X. Reaction R05149. No gene is listed for this step.
9. Precorrin 8X <=> Hydrogenobyrinate (R05177, EC 5.4.99.61). Catalysed by precorrin-8X/cobalt-precorrin-8 methylmutase: J0B03_01695.
10. Hydrogenobyrinate => Hydrogenobyrinate a,c diamide. Hydrogenobyrinate + 2 L-Glutamine + 2 ATP + 2 H2O <=> Hydrogenobyrinate a,c diamide + 2 Orthophosphate + 2 L-Glutamate + 2 ADP (R05224, EC 6.3.5.9). Catalysed by cobyrinic acid a,c-diamide synthase: J0B03_01660.
11. Hydrogenobyrinate a,c diamide => Cob(II)yrinate a,c diamide. Reaction R05227. No gene is listed for this step.

Further reactions
- Uroporphyrinogen III => Coproporphyrinogen III. Uroporphyrinogen III <=> Coproporphyrinogen III + 4 CO2 (R03197, EC 4.1.1.37). Catalysed by uroporphyrinogen decarboxylase: J0B03_03965, J0B03_03975, J0B03_07610.
- Uroporphyrinogen I => Coproporphyrinogen I. Uroporphyrinogen I <=> Coproporphyrinogen I + 4 CO2 (R04972, EC 4.1.1.37). Catalysed by uroporphyrinogen decarboxylase: J0B03_03965, J0B03_03975, J0B03_07610.
- Adenosyl cobinamide => Adenosyl cobyrinate hexaamide. Adenosyl cobyrinate hexaamide + (R)-1-Aminopropan-2-ol <=> Adenosyl cobinamide + H2O (R05226, EC 3.5.1.90). Catalysed by adenosylcobinamide hydrolase: J0B03_06030.
- L-Threonine O-3-phosphate => D-1-Aminopropan-2-ol O-phosphate. L-Threonine O-3-phosphate <=> D-1-Aminopropan-2-ol O-phosphate + CO2 (R06530, EC 4.1.1.81). Catalysed by threonine-phosphate decarboxylase: J0B03_01655.

Compounds on the reference map, across all species
L-Glutamate; Heme; Glycine; L-Threonine; Cobamide coenzyme; 5-Aminolevulinate; Bilirubin; Biliverdin; Cytochrome c; Cob(II)alamin; Siroheme; Cob(I)alamin; Porphobilinogen; Aquacob(III)alamin; Hydroxymethylbilane; Uroporphyrinogen III; Protoporphyrinogen IX; Hemoglobin; Chlorophyllide; Protoporphyrin; Precorrin 2; Uroporphyrin III; 4,5-Dioxopentanoate; Cyanocobalamin; Protochlorophyllide; L-Glutamyl-tRNA(Glu); Transferrin[Fe(II)]2; Dimethylbenzimidazole; Transferrin[Fe(III)]2; (R)-1-Aminopropan-2-ol; Coproporphyrinogen III; Aminoimidazole ribotide; Magnesium protoporphyrin; (S)-4-Amino-5-oxopentanoate; D-1-Aminopropan-2-ol O-phosphate; Magnesium protoporphyrin monomethyl ester; N1-(5-Phospho-alpha-D-ribosyl)-5,6-dimethylbenzimidazole; Chlorophyll a; Chlorophyll b; Uroporphyrinogen I; Uroporphyrin I; Coproporphyrinogen I; Coproporphyrin I; Coproporphyrin III; Precorrin 3A; Cobyrinate; Cobinamide; alpha-Ribazole; Coenzyme F430; Sirohydrochlorin; Apoferritin; Apotransferrin; Oxyhemoglobin; Myoglobin; Cytochrome a; Catalase; Peroxidase; (3Z)-Phycocyanobilin; Bilirubin beta-diglucuronide; L-Urobilinogen; I-Urobilinogen; D-Urobilinogen; L-Urobilin; Urobilin; D-Urobilin; Pheophytin a; Bacteriopheophytin; (3Z)-Phycoerythrobilin; (3Z)-Phytochromobilin; Precorrin 6Y; Precorrin 6X; Hydrogenobyrinate; Precorrin 3B; Precorrin 4; Precorrin 8X; Precorrin 5; Hydrogenobyrinate a,c diamide; Cob(II)yrinate a,c diamide; Cob(I)yrinate a,c diamide; Adenosyl cobyrinate a,c diamide; Adenosyl cobyrinate hexaamide; Adenosyl cobinamide; Adenosyl cobinamide phosphate; Adenosine-GDP-cobinamide; Bacteriochlorophyll a; Bacteriochlorophyll b; Cobalt-sirohydrochlorin; Cobalt-precorrin 4; Cobalt-precorrin 6; Cobalt-dihydro-precorrin 6; Cobalt-precorrin 8; 15,16-Dihydrobiliverdin; 13(1)-Hydroxy-magnesium-protoporphyrin IX 13-monomethyl ester; 13(1)-Oxo-magnesium-protoporphyrin IX 13-monomethyl ester; Divinylprotochlorophyllide; Divinyl chlorophyllide a; Divinylchlorophyll a; Zn-Bacteriochlorophyll a; L-Threonine O-3-phosphate; Fe2+; Fe3+; Heme A; Heme O; Cobalt-precorrin 5A; Cobalt-precorrin 5B; Cobalt-precorrin 7; 7(1)-Hydroxychlorophyllide a; Chlorophyllide b; Cobalt-factor III; Pheophorbide a; Red chlorophyll catabolite; Pyropheophorbide a; Primary fluorescent chlorophyll catabolite; 7(1)-Hydroxychlorophyll a; 3-Vinylbacteriochlorophyllide a; 3-Hydroxyethylbacteriochlorophyllide a; 3-Hydroxyethylchlorophyllide a; Bacteriochlorophyllide a; Bacteriochlorophyllide b; 8-Ethyl-12-methyl-3-vinylbacteriochlorophyllide d; Bacteriochlorophyllide d; Bacteriochlorophyllide c; Bacteriochlorophyll d; Bacteriochlorophyll c; Ferritin; 5-Oxo-delta-bilirubin; Geranylgeranyl bacteriochlorophyllide a; Fe-coproporphyrin III; 8,12-Diethyl-3-vinylbacteriochlorophyllide d; 12-Ethyl-8-propyl-3-vinylbacteriochlorophyllide d; 12-Ethyl-8-isobutyl-3-vinylbacteriochlorophyllide d; 8-Ethyl-12-methylbacteriochlorophyllide d; 8,12-Diethylbacteriochlorophyllide d; 12-Ethyl-8-propylbacteriochlorophyllide d; 12-Ethyl-8-isobutylbacteriochlorophyllide d; Geranylgeranyl bacteriochlorophyllide b; Nickel-sirohydrochlorin; Nickel-sirohydrochlorin a,c-diamide; 15,17(3)-Seco-F430-17(3)-acid; Bacteriochlorophyllide e; Biliverdin-IX-delta; Biliverdin-IX-beta; 5-Hydroxybenzimidazole; 12,18-Didecarboxysiroheme; Dihydro-heme d1; Heme d1; 5-Methoxybenzimidazole; 5-Methoxy-6-methylbenzimidazole

Related pathways
- Purine metabolism; Alanine, aspartate and glutamate metabolism; Glycine, serine and threonine metabolism; Riboflavin metabolism
